One subsystem of EMBL GEMs Magnetospirillum caucaseum SO 1, a genome-scale metabolic model of Magnetospirillum caucaseum SO 1: 115 reactions and 17 genes.
The model file names no subsystems; reactions are grouped by the subsystem or pathway that their identifiers have in BiGG, VMH, KEGG or MetaCyc, so a group may be only a fragment of its pathway.

reaction | equation | compartment | EC | gene rule | PMID
Acyl-(acyl carrier protein):phosphate acyltransferase (C12:0) | Dodecanoyl-ACP (n-C12:0ACP) + H+ + Phosphate -> Acyl carrier protein + Dodecanoly-phosphate (n-C12:0) | cytosol | - | WP_040476290.1 or (WP_008615764.1 and WP_040476290.1) | -
Acyl-phosphate:glycerol-3-phosphate acyltransferase (C12:0) | Dodecanoly-phosphate (n-C12:0) + Glycerol 3-phosphate -> 1-dodecanoyl-sn-glycerol 3-phosphate + H+ + Phosphate | cytosol | - | WP_008614201.1 | -
1-tetradecanoyl-sn-glycerol 3-phosphate O-acyltransferase (n-C12:0) | 1-dodecanoyl-sn-glycerol 3-phosphate + Dodecanoyl-ACP (n-C12:0ACP) -> Acyl carrier protein + 1,2-didodecanoyl-sn-glycerol 3-phosphate | cytosol | 2.3.1.51 | WP_008618765.1 or WP_008618786.1 | -
CDP-diacylglycerol synthetase (n-C12:0) | CTP + H+ + 1,2-didodecanoyl-sn-glycerol 3-phosphate -> CDP-1,2-didodecanoylglycerol + Diphosphate | cytosol | 2.7.7.41 | WP_008615511.1 | -
Phosphatidylglycerol synthase (n-C12:0) | CDP-1,2-didodecanoylglycerol + Glycerol 3-phosphate -> CMP + H+ + Phosphatidylglycerophosphate (didodecanoyl, n-C12:0) | cytosol | 2.7.8.5 | WP_008620491.1 | -
Phosphatidylglycerol phosphate phosphatase (n-C14:0) | H2O + Phosphatidylglycerophosphate (didodecanoyl, n-C12:0) -> Phosphatidylglycerol (didodecanoyl, n-C12:0) + Phosphate | cytosol | 3.1.3.27 | WP_081608829.1 | -
Phosphatidate phosphatase (n-C12:0) | H2O + 1,2-didodecanoyl-sn-glycerol 3-phosphate -> 1,2-Diacyl-sn-glycerol (didodecanoyl, n-C12:0) + Phosphate | cytosol | - | - | -
Diacylglycerol kinase (n-C12:0) | 1,2-Diacyl-sn-glycerol (didodecanoyl, n-C12:0) + ATP -> ADP + H+ + 1,2-didodecanoyl-sn-glycerol 3-phosphate | cytosol | - | WP_008613671.1 | -
Acylphosphatase (C12:0) | Dodecanoly-phosphate (n-C12:0) + H2O -> Dodecanoate (n-C12:0) + 2 H+ + Phosphate | cytosol | - | WP_008613754.1 | -
2-acyl-glycerophospho-ethanolamine acyltransferase (n-C12:0) | 2-Acyl-sn-glycero-3-phosphoethanolamine (n-C12:0) + ATP + Dodecanoate (n-C12:0) -> AMP + Phosphatidylethanolamine (didodecanoyl, n-C12:0) + Diphosphate | cytosol | - | - | -
Acyl-(acyl carrier protein):phosphate acyltransferase (C14:0) | H+ + Myristoyl-ACP (n-C14:0ACP) + Phosphate -> Acyl carrier protein + Tetradecanoyl-phosphate (n-C14:0) | cytosol | - | WP_040476290.1 or (WP_008615764.1 and WP_040476290.1) | -
Acyl-phosphate:glycerol-3-phosphate acyltransferase (C14:0) | Glycerol 3-phosphate + Tetradecanoyl-phosphate (n-C14:0) -> 1-tetradecanoyl-sn-glycerol 3-phosphate + H+ + Phosphate | cytosol | - | WP_008614201.1 | -
1-tetradecanoyl-sn-glycerol 3-phosphate O-acyltransferase (n-C14:0) | 1-tetradecanoyl-sn-glycerol 3-phosphate + Myristoyl-ACP (n-C14:0ACP) -> Acyl carrier protein + 1,2-ditetradecanoyl-sn-glycerol 3-phosphate | cytosol | 2.3.1.51 | WP_008618765.1 or WP_008618786.1 | -
CDP-diacylglycerol synthetase (n-C14:0) | CTP + H+ + 1,2-ditetradecanoyl-sn-glycerol 3-phosphate -> CDP-1,2-ditetradecanoylglycerol + Diphosphate | cytosol | 2.7.7.41 | WP_008615511.1 | -
Phosphatidylglycerol synthase (n-C14:0) | CDP-1,2-ditetradecanoylglycerol + Glycerol 3-phosphate -> CMP + H+ + Phosphatidylglycerophosphate (ditetradecanoyl, n-C14:0) | cytosol | - | WP_008620491.1 | -
Phosphatidylglycerol phosphate phosphatase (n-C14:0) | H2O + Phosphatidylglycerophosphate (ditetradecanoyl, n-C14:0) -> Phosphatidylglycerol (ditetradecanoyl, n-C14:0) + Phosphate | cytosol | - | WP_081608829.1 | -
Acylphosphatase (C14:0) | H2O + Tetradecanoyl-phosphate (n-C14:0) -> 2 H+ + Phosphate + Tetradecanoate (n-C14:0) | cytosol | - | WP_008613754.1 | -
2-acyl-glycerophospho-ethanolamine acyltransferase (n-C14:0) | 2-Acyl-sn-glycero-3-phosphoethanolamine (n-C14:0) + ATP + Tetradecanoate (n-C14:0) -> AMP + Phosphatidylethanolamine (ditetradecanoyl, n-C14:0) + Diphosphate | cytosol | - | - | -
Acyl-(acyl carrier protein):phosphate acyltransferase (C14:1) | H+ + Phosphate + Cis-tetradec-7-enoyl-[acyl-carrier protein] (n-C14:1) -> Acyl carrier protein + Tetradecanoyl-phosphate (n-C14:1) | cytosol | - | WP_040476290.1 or (WP_008615764.1 and WP_040476290.1) | -
Acyl-phosphate:glycerol-3-phosphate acyltransferase (C14:1) | Glycerol 3-phosphate + Tetradecanoyl-phosphate (n-C14:1) -> 1-tetradec-7-enoyl-sn-glycerol 3-phosphate + H+ + Phosphate | cytosol | - | WP_008614201.1 | -
1-tetradec-7-enoyl-sn-glycerol 3-phosphate O-acyltransferase (n-C14:1) | 1-tetradec-7-enoyl-sn-glycerol 3-phosphate + Cis-tetradec-7-enoyl-[acyl-carrier protein] (n-C14:1) -> Acyl carrier protein + 1,2-ditetradec-7-enoyl-sn-glycerol 3-phosphate | cytosol | 2.3.1.51 | WP_008618765.1 | -
CDP-diacylglycerol synthetase (n-C14:1) | CTP + H+ + 1,2-ditetradec-7-enoyl-sn-glycerol 3-phosphate -> CDP-1,2-ditetradec-7-enoylglycerol + Diphosphate | cytosol | 2.7.7.41 | WP_008615511.1 | -
Phosphatidylglycerol synthase (n-C14:1) | CDP-1,2-ditetradec-7-enoylglycerol + Glycerol 3-phosphate -> CMP + H+ + Phosphatidylglycerophosphate (ditetradec-7-enoyl, n-C14:1) | cytosol | - | WP_008620491.1 | -
Phosphatidylglycerol phosphate phosphatase (n-C14:1) | H2O + Phosphatidylglycerophosphate (ditetradec-7-enoyl, n-C14:1) -> Phosphatidylglycerol (ditetradec-7-enoyl, n-C14:1) + Phosphate | cytosol | - | WP_081608829.1 | -
Acylphosphatase (C14:1) | H2O + Tetradecanoyl-phosphate (n-C14:1) -> 2 H+ + Phosphate + Tetradecenoate (n-C14:1) | cytosol | - | WP_008613754.1 | -
2-acyl-glycerophospho-ethanolamine acyltransferase (n-C14:1) | 2-Acyl-sn-glycero-3-phosphoethanolamine (n-C14:1) + ATP + Tetradecenoate (n-C14:1) -> AMP + Phosphatidylethanolamine (ditetradec-7-enoyl, n-C14:1) + Diphosphate | cytosol | - | - | -
Acyl-(acyl carrier protein):phosphate acyltransferase (C16:0) | H+ + Palmitoyl-ACP (n-C16:0ACP) + Phosphate -> Acyl carrier protein + Hexadecanoyl-phosphate (n-C16:0) | cytosol | - | WP_040476290.1 or (WP_008615764.1 and WP_040476290.1) | -
Acyl-phosphate:glycerol-3-phosphate acyltransferase (C16:0) | Glycerol 3-phosphate + Hexadecanoyl-phosphate (n-C16:0) -> 1-hexadecanoyl-sn-glycerol 3-phosphate + H+ + Phosphate | cytosol | - | WP_008614201.1 | -
1-hexadecanoyl-sn-glycerol 3-phosphate O-acyltransferase (n-C16:0) | 1-hexadecanoyl-sn-glycerol 3-phosphate + Palmitoyl-ACP (n-C16:0ACP) -> Acyl carrier protein + 1,2-dihexadecanoyl-sn-glycerol 3-phosphate | cytosol | 2.3.1.51 | WP_008618765.1 or WP_008618786.1 | -
CDP-diacylglycerol synthetase (n-C16:0) | CTP + H+ + 1,2-dihexadecanoyl-sn-glycerol 3-phosphate -> CDP-1,2-dihexadecanoylglycerol + Diphosphate | cytosol | 2.7.7.41 | WP_008615511.1 | -
Phosphatidylglycerol synthase (n-C16:0) | CDP-1,2-dihexadecanoylglycerol + Glycerol 3-phosphate -> CMP + H+ + Phosphatidylglycerophosphate (dihexadecanoyl, n-C16:0) | cytosol | 2.7.8.5 | WP_008620491.1 | -
Phosphatidylglycerol phosphate phosphatase (n-C16:0) | H2O + Phosphatidylglycerophosphate (dihexadecanoyl, n-C16:0) -> Phosphatidylglycerol (dihexadecanoyl, n-C16:0) + Phosphate | cytosol | 3.1.3.27 | WP_081608829.1 | -
Phosphatidylserine syntase (n-C16:0) | CDP-1,2-dihexadecanoylglycerol + L-Serine -> CMP + H+ + Phosphatidylserine (dihexadecanoyl, n-C16:0) | cytosol | 2.7.8.8 | WP_008620546.1 | -
Phosphatidylserine decarboxylase (n-C16:0) | H+ + Phosphatidylserine (dihexadecanoyl, n-C16:0) -> CO2 + Phosphatidylethanolamine (dihexadecanoyl, n-C16:0) | cytosol | 4.1.1.65 | WP_085988779.1 | -
Acylphosphatase (C16:0) | H2O + Hexadecanoyl-phosphate (n-C16:0) -> 2 H+ + Hexadecanoate (n-C16:0) + Phosphate | cytosol | - | WP_008613754.1 | -
Acyl-(acyl carrier protein):phosphate acyltransferase (C16:1) | H+ + Cis-hexadec-9-enoyl-[acyl-carrier protein] (n-C16:1) + Phosphate -> Acyl carrier protein + Hexadecanoyl-phosphate (n-C16:1) | cytosol | - | WP_040476290.1 or (WP_008615764.1 and WP_040476290.1) | -
Acyl-phosphate:glycerol-3-phosphate acyltransferase (C16:1) | Glycerol 3-phosphate + Hexadecanoyl-phosphate (n-C16:1) -> 1-hexadec-9-enoyl-sn-glycerol 3-phosphate + H+ + Phosphate | cytosol | - | WP_008614201.1 | -
1-hexadec-7-enoyl-sn-glycerol 3-phosphate O-acyltransferase (n-C16:1) | 1-hexadec-9-enoyl-sn-glycerol 3-phosphate + Cis-hexadec-9-enoyl-[acyl-carrier protein] (n-C16:1) -> Acyl carrier protein + 1,2-dihexadec-9-enoyl-sn-glycerol 3-phosphate | cytosol | 2.3.1.51 | WP_008618765.1 or WP_008618786.1 | -
CDP-diacylglycerol synthetase (n-C16:1) | CTP + H+ + 1,2-dihexadec-9-enoyl-sn-glycerol 3-phosphate -> CDP-1,2-dihexadec-9-enoylglycerol + Diphosphate | cytosol | 2.7.7.41 | WP_008615511.1 | -
Phosphatidylglycerol synthase (n-C16:1) | CDP-1,2-dihexadec-9-enoylglycerol + Glycerol 3-phosphate -> CMP + H+ + Phosphatidylglycerophosphate (dihexadec-9-enoyl, n-C16:1) | cytosol | 2.7.8.5 | WP_008620491.1 | -
Phosphatidylglycerol phosphate phosphatase (n-C16:1) | H2O + Phosphatidylglycerophosphate (dihexadec-9-enoyl, n-C16:1) -> Phosphatidylglycerol (dihexadec-9-enoyl, n-C16:1) + Phosphate | cytosol | 3.1.3.27 | WP_081608829.1 | -
Acylphosphatase (C16:1) | H2O + Hexadecanoyl-phosphate (n-C16:1) -> 2 H+ + Hexadecenoate (n-C16:1) + Phosphate | cytosol | - | WP_008613754.1 | -
Acyl-(acyl carrier protein):phosphate acyltransferase (C18:0) | H+ + Octadecanoyl-ACP (n-C18:0ACP) + Phosphate -> Acyl carrier protein + Octadecanoyl-phosphate (n-C18:0) | cytosol | - | WP_040476290.1 or (WP_008615764.1 and WP_040476290.1) | -
Acyl-phosphate:glycerol-3-phosphate acyltransferase (C18:0) | Glycerol 3-phosphate + Octadecanoyl-phosphate (n-C18:0) -> 1-octadecanoyl-sn-glycerol 3-phosphate + H+ + Phosphate | cytosol | - | WP_008614201.1 | -
1-octadecanoyl-sn-glycerol 3-phosphate O-acyltransferase (n-C18:0) | 1-octadecanoyl-sn-glycerol 3-phosphate + Octadecanoyl-ACP (n-C18:0ACP) -> Acyl carrier protein + 1,2-dioctadecanoyl-sn-glycerol 3-phosphate | cytosol | 2.3.1.51 | WP_008618765.1 or WP_008618786.1 | -
CDP-diacylglycerol synthetase (n-C18:0) | CTP + H+ + 1,2-dioctadecanoyl-sn-glycerol 3-phosphate -> CDP-1,2-dioctadecanoylglycerol + Diphosphate | cytosol | 2.7.7.41 | WP_008615511.1 | -
Phosphatidylglycerol synthase (n-C18:0) | CDP-1,2-dioctadecanoylglycerol + Glycerol 3-phosphate -> CMP + H+ + Phosphatidylglycerophosphate (dioctadecanoyl, n-C18:0) | cytosol | 2.7.8.5 | WP_008620491.1 | -
Phosphatidylglycerol phosphate phosphatase (n-C18:0) | H2O + Phosphatidylglycerophosphate (dioctadecanoyl, n-C18:0) -> Phosphatidylglycerol (dioctadecanoyl, n-C18:0) + Phosphate | cytosol | 3.1.3.27 | WP_081608829.1 | -
Phosphatidylserine syntase (n-C18:0) | CDP-1,2-dioctadecanoylglycerol + L-Serine -> CMP + H+ + Phosphatidylserine (dioctadecanoyl, n-C18:0) | cytosol | 2.7.8.8 | WP_008620546.1 | -
Phosphatidylserine decarboxylase (n-C18:0) | H+ + Phosphatidylserine (dioctadecanoyl, n-C18:0) -> CO2 + Phosphatidylethanolamine (dioctadecanoyl, n-C18:0) | cytosol | 4.1.1.65 | WP_085988779.1 | -
Phosphatidate phosphatase (n-C18:0) | H2O + 1,2-dioctadecanoyl-sn-glycerol 3-phosphate -> 1,2-Diacyl-sn-glycerol (dioctadecanoyl, n-C18:0) + Phosphate | cytosol | - | - | -
Diacylglycerol kinase (n-C18:0) | 1,2-Diacyl-sn-glycerol (dioctadecanoyl, n-C18:0) + ATP -> ADP + H+ + 1,2-dioctadecanoyl-sn-glycerol 3-phosphate | cytosol | - | WP_008613671.1 | -
Acyl-(acyl carrier protein):phosphate acyltransferase (C18:1) | H+ + Cis-octadec-11-enoyl-[acyl-carrier protein] (n-C18:1) + Phosphate -> Acyl carrier protein + Octadecanoyl-phosphate (n-C18:1) | cytosol | - | WP_040476290.1 or (WP_008615764.1 and WP_040476290.1) | -
Acyl-phosphate:glycerol-3-phosphate acyltransferase (C18:1) | Glycerol 3-phosphate + Octadecanoyl-phosphate (n-C18:1) -> 1-octadec-11-enoyl-sn-glycerol 3-phosphate + H+ + Phosphate | cytosol | - | WP_008614201.1 | -
1-octadec-7-enoyl-sn-glycerol 3-phosphate O-acyltransferase (n-C18:1) | 1-octadec-11-enoyl-sn-glycerol 3-phosphate + Cis-octadec-11-enoyl-[acyl-carrier protein] (n-C18:1) -> Acyl carrier protein + 1,2-dioctadec-11-enoyl-sn-glycerol 3-phosphate | cytosol | 2.3.1.51 | WP_008618765.1 or WP_008618786.1 | -
CDP-diacylglycerol synthetase (n-C18:1) | CTP + H+ + 1,2-dioctadec-11-enoyl-sn-glycerol 3-phosphate -> CDP-1,2-dioctadec-11-enoylglycerol + Diphosphate | cytosol | 2.7.7.41 | WP_008615511.1 | -
Phosphatidylglycerol synthase (n-C18:1) | CDP-1,2-dioctadec-11-enoylglycerol + Glycerol 3-phosphate -> CMP + H+ + Phosphatidylglycerophosphate (dioctadec-11-enoyl, n-C18:1) | cytosol | 2.7.8.5 | WP_008620491.1 | -
Phosphatidylglycerol phosphate phosphatase (n-C18:1) | H2O + Phosphatidylglycerophosphate (dioctadec-11-enoyl, n-C18:1) -> Phosphatidylglycerol (dioctadec-11-enoyl, n-C18:1) + Phosphate | cytosol | 3.1.3.27 | WP_081608829.1 | -
Acylphosphatase (C18:1) | H2O + Octadecanoyl-phosphate (n-C18:1) -> 2 H+ + Octadecenoate (n-C18:1) + Phosphate | cytosol | - | WP_008613754.1 | -
Diacylglycerol kinase (n-C14:0) | 1,2-Diacyl-sn-glycerol (ditetradecanoyl, n-C14:0) + ATP -> ADP + H+ + 1,2-ditetradecanoyl-sn-glycerol 3-phosphate | cytosol | - | WP_008613671.1 | -
Diacylglycerol kinase (n-C14:1) | 1,2-Diacyl-sn-glycerol (ditetradec-7-enoyl, n-C14:1) + ATP -> ADP + H+ + 1,2-ditetradec-7-enoyl-sn-glycerol 3-phosphate | cytosol | - | WP_008613671.1 | -
Diacylglycerol kinase (n-C16:0) | 1,2-Diacyl-sn-glycerol (dihexadecanoyl, n-C16:0) + ATP -> ADP + H+ + 1,2-dihexadecanoyl-sn-glycerol 3-phosphate | cytosol | 2.7.1.107 | WP_008613671.1 | -
Diacylglycerol kinase (n-C16:1) | 1,2-Diacyl-sn-glycerol (dihexadec-9-enoyl, n-C16:1) + ATP -> ADP + H+ + 1,2-dihexadec-9-enoyl-sn-glycerol 3-phosphate | cytosol | - | WP_008613671.1 | -
Diacylglycerol kinase (n-C18:1) | 1,2-Diacyl-sn-glycerol (dioctadec-11-enoyl, n-C18:1) + ATP -> ADP + H+ + 1,2-dioctadec-11-enoyl-sn-glycerol 3-phosphate | cytosol | - | WP_008613671.1 | -
Glycerophosphodiester phosphodiesterase (Glycerophosphoglycerol) | Glycerophosphoglycerol + H2O -> Glycerol + Glycerol 3-phosphate + H+ | cytosol | 3.1.4.46 | WP_008615937.1 | -
Glycerol-3-phosphate dehydrogenase (NAD) | Glycerol 3-phosphate + NAD+ <-> Dihydroxyacetone phosphate + H+ + NADH | cytosol | 1.1.1.94 | WP_008618827.1 or WP_040475695.1 | -
Glycerol-3-phosphate dehydrogenase (NADP) | Dihydroxyacetone phosphate + H+ + NADPH -> Glycerol 3-phosphate + NADP+ | cytosol | 1.1.1.94 | WP_040475695.1 | -
Lysophospholipase L2 (2-acylglycerophosphoethanolamine, n-C16:0) | 2-Acyl-sn-glycero-3-phosphoethanolamine (n-C16:0) + H2O -> Sn-Glycero-3-phosphoethanolamine + H+ + Hexadecanoate (n-C16:0) | cytosol | 3.1.1.5 | WP_008616566.1 | -
Glycerophosphodiester phosphodiesterase (Glycerophosphoethanolamine) | Sn-Glycero-3-phosphoethanolamine + H2O -> Ethanolamine + Glycerol 3-phosphate + H+ | cytosol | 3.1.4.46 | WP_008615937.1 | -
Lysophospholipase L2 (2-acylglycerophosphoethanolamine, n-C18:0) | 2-Acyl-sn-glycero-3-phosphoethanolamine (n-C18:0) + H2O -> Sn-Glycero-3-phosphoethanolamine + H+ + Octadecanoate (n-C18:0) | cytosol | 3.1.1.5 | WP_008616566.1 | -
Phosphatidate phosphatase (periplasmic, n-C14:1) | H2O + 1,2-ditetradec-7-enoyl-sn-glycerol 3-phosphate -> 1,2-Diacyl-sn-glycerol (ditetradec-7-enoyl, n-C14:1) + Phosphate | periplasm | - | - | -
Phosphatidate phosphatase (periplasmic, n-C16:0) | H2O + 1,2-dihexadecanoyl-sn-glycerol 3-phosphate -> 1,2-Diacyl-sn-glycerol (dihexadecanoyl, n-C16:0) + Phosphate | periplasm | 3.1.3.4 | - | -
Phosphatidylglycerol phosphate phosphatase (periplasm, n-C14:0) | H2O + Phosphatidylglycerophosphate (didodecanoyl, n-C12:0) -> Phosphatidylglycerol (didodecanoyl, n-C12:0) + Phosphate | periplasm | 3.1.3.27 | WP_081608829.1 | -
Phospholipase A2 (phosphatidylglycerol, n-C12:0) (periplasm) | H2O + Phosphatidylglycerol (didodecanoyl, n-C12:0) -> 1-Acyl-sn-glycero-3-phosphoglycerol (n-C12:0) + Dodecanoate (n-C12:0) + H+ | periplasm | - | - | -
Lysophospholipase L1 (2-acylglycerophosphoglycerol, n-C12:0) (periplasm) | 1-Acyl-sn-glycero-3-phosphoglycerol (n-C12:0) + H2O -> Dodecanoate (n-C12:0) + Glycerophosphoglycerol + H+ | periplasm | - | WP_008618349.1 | -
Phosphatidylglycerol phosphate phosphatase (periplasm, n-C14:0) | H2O + Phosphatidylglycerophosphate (ditetradecanoyl, n-C14:0) -> Phosphatidylglycerol (ditetradecanoyl, n-C14:0) + Phosphate | periplasm | - | WP_081608829.1 | -
Cardiolipin synthase (periplasmic, n-C14:0) | 2 Phosphatidylglycerol (ditetradecanoyl, n-C14:0) <-> Cardiolipin (tetratetradecanoyl, n-C14:0) + Glycerol | periplasm | - | - | -
Cardiolipin hydrolase (periplasm, n-C14:0) | Cardiolipin (tetratetradecanoyl, n-C14:0) + H2O -> H+ + 1,2-ditetradecanoyl-sn-glycerol 3-phosphate + Phosphatidylglycerol (ditetradecanoyl, n-C14:0) | periplasm | - | - | -
Phosphatidate phosphatase (periplasmic, n-C14:0) | H2O + 1,2-ditetradecanoyl-sn-glycerol 3-phosphate -> 1,2-Diacyl-sn-glycerol (ditetradecanoyl, n-C14:0) + Phosphate | periplasm | - | - | -
Phospholipase A2 (phosphatidylglycerol, n-C14:0) (periplasm) | H2O + Phosphatidylglycerol (ditetradecanoyl, n-C14:0) -> 1-Acyl-sn-glycero-3-phosphoglycerol (n-C14:0) + H+ + Tetradecanoate (n-C14:0) | periplasm | - | - | -
Lysophospholipase L1 (2-acylglycerophosphoglycerol, n-C14:0) (periplasm) | 1-Acyl-sn-glycero-3-phosphoglycerol (n-C14:0) + H2O -> Glycerophosphoglycerol + H+ + Tetradecanoate (n-C14:0) | periplasm | - | WP_008618349.1 | -
Cardiolipin synthase (periplasmic, n-C16:1) | 2 Phosphatidylglycerol (dihexadec-9-enoyl, n-C16:1) <-> Cardiolipin (tetrahexadec-9-enoyl, n-C16:1) + Glycerol | periplasm | - | - | -
Cardiolipin hydrolase (periplasm, n-C16:1) | Cardiolipin (tetrahexadec-9-enoyl, n-C16:1) + H2O -> H+ + 1,2-dihexadec-9-enoyl-sn-glycerol 3-phosphate + Phosphatidylglycerol (dihexadec-9-enoyl, n-C16:1) | periplasm | - | - | -
Phosphatidate phosphatase (periplasmic, n-C16:1) | H2O + 1,2-dihexadec-9-enoyl-sn-glycerol 3-phosphate -> 1,2-Diacyl-sn-glycerol (dihexadec-9-enoyl, n-C16:1) + Phosphate | periplasm | - | - | -
Phospholipase A2 (phosphatidate, n-C16:1) (periplasm) | H2O + 1,2-dihexadec-9-enoyl-sn-glycerol 3-phosphate -> 1-hexadec-9-enoyl-sn-glycerol 3-phosphate + H+ + Hexadecenoate (n-C16:1) | periplasm | - | - | -
Lysophospholipase L1 (2-acylglycerophosphotidate, n-C16:1) (periplasm) | 1-hexadec-9-enoyl-sn-glycerol 3-phosphate + H2O -> Glycerol 3-phosphate + H+ + Hexadecenoate (n-C16:1) | periplasm | - | WP_008618349.1 | -
Phospholipase A2 (phosphatidylglycerol, n-C16:1) (periplasm) | H2O + Phosphatidylglycerol (dihexadec-9-enoyl, n-C16:1) -> 1-Acyl-sn-glycero-3-phosphoglycerol (n-C16:1) + H+ + Hexadecenoate (n-C16:1) | periplasm | - | - | -
Lysophospholipase L1 (2-acylglycerophosphoglycerol, n-C16:1) (periplasm) | 1-Acyl-sn-glycero-3-phosphoglycerol (n-C16:1) + H2O -> Glycerophosphoglycerol + H+ + Hexadecenoate (n-C16:1) | periplasm | - | WP_008618349.1 | -
Cardiolipin synthase (periplasmic, n-C18:1) | 2 Phosphatidylglycerol (dioctadec-11-enoyl, n-C18:1) <-> Cardiolipin (tetraoctadec-11-enoyl, n-C18:1) + Glycerol | periplasm | - | - | -
Cardiolipin hydrolase (periplasm, n-C18:1) | Cardiolipin (tetraoctadec-11-enoyl, n-C18:1) + H2O -> H+ + 1,2-dioctadec-11-enoyl-sn-glycerol 3-phosphate + Phosphatidylglycerol (dioctadec-11-enoyl, n-C18:1) | periplasm | - | - | -
Phosphatidate phosphatase (periplasmic, n-C18:1) | H2O + 1,2-dioctadec-11-enoyl-sn-glycerol 3-phosphate -> 1,2-Diacyl-sn-glycerol (dioctadec-11-enoyl, n-C18:1) + Phosphate | periplasm | - | - | -
Phospholipase A2 (phosphatidate, n-C18:1) (periplasm) | H2O + 1,2-dioctadec-11-enoyl-sn-glycerol 3-phosphate -> 1-octadec-11-enoyl-sn-glycerol 3-phosphate + H+ + Octadecenoate (n-C18:1) | periplasm | - | - | -
Lysophospholipase L1 (2-acylglycerophosphotidate, n-C18:1) (periplasm) | 1-octadec-11-enoyl-sn-glycerol 3-phosphate + H2O -> Glycerol 3-phosphate + H+ + Octadecenoate (n-C18:1) | periplasm | - | WP_008618349.1 | -
Phospholipase A2 (phosphatidylglycerol, n-C18:1) (periplasm) | H2O + Phosphatidylglycerol (dioctadec-11-enoyl, n-C18:1) -> 1-Acyl-sn-glycero-3-phosphoglycerol (n-C18:1) + H+ + Octadecenoate (n-C18:1) | periplasm | - | - | -
Lysophospholipase L1 (2-acylglycerophosphoglycerol, n-C18:1) (periplasm) | 1-Acyl-sn-glycero-3-phosphoglycerol (n-C18:1) + H2O -> Glycerophosphoglycerol + H+ + Octadecenoate (n-C18:1) | periplasm | - | WP_008618349.1 | -
Phosphatidylglycerol phosphate phosphatase (periplasm, n-C14:1) | H2O + Phosphatidylglycerophosphate (ditetradec-7-enoyl, n-C14:1) -> Phosphatidylglycerol (ditetradec-7-enoyl, n-C14:1) + Phosphate | periplasm | - | WP_081608829.1 | -
Phospholipase A2 (phosphatidylglycerol, n-C14:1) (periplasm) | H2O + Phosphatidylglycerol (ditetradec-7-enoyl, n-C14:1) -> 1-Acyl-sn-glycero-3-phosphoglycerol (n-C14:1) + H+ + Tetradecenoate (n-C14:1) | periplasm | - | - | -
Lysophospholipase L1 (2-acylglycerophosphoglycerol, n-C14:1) (periplasm) | 1-Acyl-sn-glycero-3-phosphoglycerol (n-C14:1) + H2O -> Glycerophosphoglycerol + H+ + Tetradecenoate (n-C14:1) | periplasm | - | WP_008618349.1 | -
Phosphatidylglycerol phosphate phosphatase (periplasm, n-C16:0) | H2O + Phosphatidylglycerophosphate (dihexadecanoyl, n-C16:0) -> Phosphatidylglycerol (dihexadecanoyl, n-C16:0) + Phosphate | periplasm | 3.1.3.27 | WP_081608829.1 | -
Phospholipase A2 (phosphatidylglycerol, n-C16:0) (periplasm) | H2O + Phosphatidylglycerol (dihexadecanoyl, n-C16:0) -> 1-Acyl-sn-glycero-3-phosphoglycerol (n-C16:0) + H+ + Hexadecanoate (n-C16:0) | periplasm | - | - | -
Lysophospholipase L1 (2-acylglycerophosphoglycerol, n-C16:0) (periplasm) | 1-Acyl-sn-glycero-3-phosphoglycerol (n-C16:0) + H2O -> Glycerophosphoglycerol + H+ + Hexadecanoate (n-C16:0) | periplasm | - | WP_008618349.1 | -
Phosphatidylglycerol phosphate phosphatase (periplasm, n-C16:1) | H2O + Phosphatidylglycerophosphate (dihexadec-9-enoyl, n-C16:1) -> Phosphatidylglycerol (dihexadec-9-enoyl, n-C16:1) + Phosphate | periplasm | 3.1.3.27 | WP_081608829.1 | -
Phosphatidylglycerol phosphate phosphatase (periplasm, n-C18:0) | H2O + Phosphatidylglycerophosphate (dioctadecanoyl, n-C18:0) -> Phosphatidylglycerol (dioctadecanoyl, n-C18:0) + Phosphate | periplasm | 3.1.3.27 | WP_081608829.1 | -
Phospholipase A2 (phosphatidylglycerol, n-C18:0) (periplasm) | H2O + Phosphatidylglycerol (dioctadecanoyl, n-C18:0) -> 1-Acyl-sn-glycero-3-phosphoglycerol (n-C18:0) + H+ + Octadecanoate (n-C18:0) | periplasm | - | - | -
Lysophospholipase L1 (2-acylglycerophosphoglycerol, n-C18:0) (periplasm) | 1-Acyl-sn-glycero-3-phosphoglycerol (n-C18:0) + H2O -> Glycerophosphoglycerol + H+ + Octadecanoate (n-C18:0) | periplasm | - | WP_008618349.1 | -
Phosphatidylglycerol phosphate phosphatase (periplasm, n-C18:1) | H2O + Phosphatidylglycerophosphate (dioctadec-11-enoyl, n-C18:1) -> Phosphatidylglycerol (dioctadec-11-enoyl, n-C18:1) + Phosphate | periplasm | 3.1.3.27 | WP_081608829.1 | -
Phospholipase A1 (phosphatidylethanolamine, n-C12:0) (periplasm) | H2O + Phosphatidylethanolamine (didodecanoyl, n-C12:0) -> 2-Acyl-sn-glycero-3-phosphoethanolamine (n-C12:0) + Dodecanoate (n-C12:0) + H+ | periplasm | - | - | -
Phospholipase A1 (phosphatidylethanolamine, n-C14:0) (periplasm) | H2O + Phosphatidylethanolamine (ditetradecanoyl, n-C14:0) -> 2-Acyl-sn-glycero-3-phosphoethanolamine (n-C14:0) + H+ + Tetradecanoate (n-C14:0) | periplasm | - | - | -
Phospholipase A1 (phosphatidylethanolamine, n-C14:1) (periplasm) | H2O + Phosphatidylethanolamine (ditetradec-7-enoyl, n-C14:1) -> 2-Acyl-sn-glycero-3-phosphoethanolamine (n-C14:1) + H+ + Tetradecenoate (n-C14:1) | periplasm | - | - | -
Phospholipase A1 (phosphatidylethanolamine, n-C16:0) (periplasm) | H2O + Phosphatidylethanolamine (dihexadecanoyl, n-C16:0) -> 2-Acyl-sn-glycero-3-phosphoethanolamine (n-C16:0) + H+ + Hexadecanoate (n-C16:0) | periplasm | 3.1.1.32 | - | -
Phospholipase A1 (phosphatidylethanolamine, n-C18:0) (periplasm) | H2O + Phosphatidylethanolamine (dioctadecanoyl, n-C18:0) -> 2-Acyl-sn-glycero-3-phosphoethanolamine (n-C18:0) + H+ + Octadecanoate (n-C18:0) | periplasm | 3.1.1.32 | - | -
Phospholipase A2 (phosphatidate, n-C12:0) (periplasm) | H2O + 1,2-didodecanoyl-sn-glycerol 3-phosphate -> 1-dodecanoyl-sn-glycerol 3-phosphate + Dodecanoate (n-C12:0) + H+ | periplasm | 3.1.1.4 | - | -
Lysophospholipase L1 (2-acylglycerophosphotidate, n-C12:0) (periplasm) | 1-dodecanoyl-sn-glycerol 3-phosphate + H2O -> Dodecanoate (n-C12:0) + Glycerol 3-phosphate + H+ | periplasm | 3.1.1.5 | WP_008618349.1 | -
Phospholipase A2 (phosphatidate, n-C18:0) (periplasm) | H2O + 1,2-dioctadecanoyl-sn-glycerol 3-phosphate -> 1-octadecanoyl-sn-glycerol 3-phosphate + H+ + Octadecanoate (n-C18:0) | periplasm | 3.1.1.4 | - | -
Lysophospholipase L1 (2-acylglycerophosphotidate, n-C18:0) (periplasm) | 1-octadecanoyl-sn-glycerol 3-phosphate + H2O -> Glycerol 3-phosphate + H+ + Octadecanoate (n-C18:0) | periplasm | 3.1.1.5 | WP_008618349.1 | -

Genes: WP_040476290.1, WP_008615764.1, WP_008618765.1, WP_008618786.1, WP_008614201.1, WP_008613754.1, WP_008613671.1, WP_008615511.1, WP_008618827.1, WP_040475695.1, WP_008615937.1, WP_008618349.1, WP_008616566.1, WP_081608829.1, WP_008620491.1, WP_085988779.1, WP_008620546.1

Subsystem: Glycerophospholipid metabolism